# Gastric acid secretion - Monodelphis domestica (gray short-tailed opossum)
KEGG pathway mdo04971
Organism: Monodelphis domestica (gray short-tailed opossum) (Eukaryotes > Animals > Mammals > Didelphimorphia)
Projected from a reference pathway through KEGG orthologs, so not all of it need apply to this organism.
Class: Organismal Systems > Digestive system

Gastric acid is a key factor in normal upper gastrointestinal functions, including protein digestion and calcium and iron absorption, as well as providing some protection against bacterial infections. The principal stimulants of acid secretion at the level of the parietal cell are histamine (paracrine), gastrin (hormonal), and acetycholine (ACh; neurocrine). Stimulation of acid secretion typically involves an initial elevation of intracellular calcium and cAMP, followed by activation of protein kinase cascades, which trigger the translocation of the proton pump, H+,K+-ATPase, from cytoplasmic tubulovesicles to the apical plasma membrane and thereby H+ secretion into the stomach lumen.

[Interactions and regulation (reference wiring, genes placed by orthology)]
Acetylcholine activates CHRM3.
CHRM3 activates GNAQ.
GNAQ activates PLCB4 group (PLCB4, PLCB1, PLCB2, PLCB3).
PLCB4 group activates D-myo-Inositol 1,4,5-trisphosphate.
D-myo-Inositol 1,4,5-trisphosphate activates ITPR1/ITPR2/ITPR3.
Diacylglycerol activates PLCB4 group and PRKCA/PRKCB.
PRKCA/PRKCB activates EZR/100029635 [EZR] by phosphorylation.
EZR/100029635 [EZR] binds ACTG1 group (ACTG1, ACTB, 100029767 [ACTB_G1], 100011313 [ACTB_G1], 100016601 [ACTB_G1], 100020439 [ACTB_G1], 100024060 [ACTB_G1], 100028958 [ACTB_G1], 103096124 [ACTB_G1]).
GAST activates CCKBR.
CCKBR activates GNAQ.
Calcium cation activates CALM3 group (CALM3, CALM1, CALM2, CALML4, 100015722 [CALM], 100022649 [CALM]).
CALM3 group activates CAMK2D group (CAMK2D, CAMK2G, CAMK2B, CAMK2A) and MYLK3/MYLK4/MYLK.
SST activates SSTR2.
SSTR2 activates GNAI1/GNAI3/GNAI2.
GNAI1/GNAI3/GNAI2 inhibits ADCY1 group (ADCY1, ADCY2, ADCY3, ADCY4, ADCY5, ADCY7, ADCY8, ADCY9).
ADCY1 group activates 3',5'-Cyclic AMP.
3',5'-Cyclic AMP activates PRKACB/PRKACA/100032298 [PKA].
3',5'-Cyclic AMP indirectly activates KCNE2/100033066 [KCNQ1] and KCNJ1 group (KCNJ1, KCNJ2, KCNJ10, KCNJ15, KCNJ16).
PRKACB/PRKACA/100032298 [PKA] activates EZR/100029635 [EZR] by phosphorylation.
Histamine activates HRH2.
HRH2 activates GNAS/100029582 [GNAS].
GNAS/100029582 [GNAS] activates ADCY1 group.

[Genes]
CHRM3 (100027809): cholinergic receptor muscarinic 3 [K04131]
GAST (100013059): gastrin [K13768]
CCKBR (100030831): cholecystokinin [K04195]
GNAQ (100011605): G protein subunit alpha q [K04634]
PLCB4 (100033281): phospholipase [K05858; EC 3.1.4.11]
PLCB1 (100031660): phospholipase [K05858; EC 3.1.4.11]
PLCB2 (100031869): phospholipase [K05858; EC 3.1.4.11]
PLCB3 (100031263): phospholipase [K05858; EC 3.1.4.11]
PRKCA (100024674): protein kinase [K02677; EC 2.7.11.13]
PRKCB (100013346): protein kinase [K19662; EC 2.7.11.13]
100029635: ezrin [K08007]
EZR (100032371): ezrin [K08007]
ACTG1 (100025924): actin gamma 1 [K05692]
100029767: actin, cytoplasmic type 5 [K05692]
100011313: actin, cytoplasmic 1 [K05692]
100016601: actin, cytoplasmic 1-like [K05692]
100020439: actin, cytoplasmic 1-like [K05692]
100024060: actin, cytoplasmic 1-like [K05692]
100028958: actin, cytoplasmic 1-like [K05692]
103096124: actin, cytoplasmic 1-like [K05692]
ACTB (100011351): actin beta [K05692]
ITPR1 (100013305): inositol 1,4,5-trisphosphate receptor type 1 [K04958]
ITPR2 (100010212): inositol 1,4,5-trisphosphate receptor type 2 [K04959]
ITPR3 (100025596): inositol 1,4,5-trisphosphate receptor type 3 [K04960]
CALM3 (100021688): calmodulin 3 [K02183]
CALM1 (100018191): calmodulin 1 [K02183]
CALM2 (100032171): calmodulin 2 [K02183]
CALML4 (100025795): calmodulin like 4 [K02183]
100015722: calmodulin-alpha-like [K02183]
100022649: calmodulin-alpha-like [K02183]
CAMK2D (100011784): calcium/calmodulin dependent protein kinase II delta [K04515; EC 2.7.11.17]
CAMK2G (100010898): calcium/calmodulin dependent protein kinase II gamma [K04515; EC 2.7.11.17]
CAMK2B (100024521): calcium/calmodulin dependent protein kinase II beta [K04515; EC 2.7.11.17]
CAMK2A (100028973): calcium/calmodulin dependent protein kinase II alpha [K04515; EC 2.7.11.17]
MYLK3 (100015876): myosin light chain kinase 3 [K00907; EC 2.7.11.18]
MYLK4 (100021377): myosin light chain kinase family member 4 [K00907; EC 2.7.11.18]
MYLK (100019648): myosin light chain kinase [K00907; EC 2.7.11.18]
HRH2 (100031681): histamine receptor H2 [K04150]
GNAS (100021523): GNAS complex locus [K04632]
100029582: guanine nucleotide-binding protein G(s) subunit alpha [K04632]
ADCY1 (100030463): adenylate cyclase 1 [K08041; EC 4.6.1.1]
ADCY2 (100013164): adenylate cyclase 2 [K08042; EC 4.6.1.1]
ADCY3 (100025332): adenylate cyclase 3 [K08043; EC 4.6.1.1]
ADCY4 (100030872): adenylate cyclase 4 [K08044; EC 4.6.1.1]
ADCY5 (100019274): adenylate cyclase 5 [K08045; EC 4.6.1.1]
ADCY7 (100013823): adenylate cyclase 7 [K08047; EC 4.6.1.1]
ADCY8 (100026554): adenylate cyclase 8 [K08048; EC 4.6.1.1]
ADCY9 (100013831): adenylate cyclase 9 [K08049; EC 4.6.1.1]
SST (100009770): somatostatin [K05237]
SSTR2 (100028527): somatostatin receptor 2 [K04218]
GNAI1 (100013052): G protein subunit alpha i1 [K04630]
GNAI3 (100030095): G protein subunit alpha i3 [K04630]
GNAI2 (100032986): G protein subunit alpha i2 [K04630]
PRKACB (100011211): protein kinase cAMP-activated catalytic subunit beta [K04345; EC 2.7.11.11]
PRKACA (100026861): protein kinase cAMP-activated catalytic subunit alpha [K04345; EC 2.7.11.11]
100032298: cAMP-dependent protein kinase catalytic subunit alpha [K04345; EC 2.7.11.11]
ATP4A (100013166): ATPase H+/K+ transporting alpha subunit [K01542; EC 7.2.2.19]
ATP4B (100016220): ATPase H+/K+ transporting beta subunit [K01543; EC 7.2.2.19]
KCNE2 (100015521): potassium voltage-gated channel subfamily E regulatory subunit 2 [K04896]
100033066: uncharacterized LOC100033066 [K04926]
KCNJ1 (100020821): potassium voltage-gated channel subfamily J member 1 [K04995]
KCNJ2 (100024208): potassium voltage-gated channel subfamily J member 2 [K04996]
KCNJ10 (100023256): potassium voltage-gated channel subfamily J member 10 [K05003]
KCNJ15 (100011565): potassium voltage-gated channel subfamily J member 15 [K05008]
KCNJ16 (100028988): potassium voltage-gated channel subfamily J member 16 [K05009]
CFTR (100014119): cystic fibrosis transmembrane conductance regulator [K05031; EC 5.6.1.6]
KCNK2 (100023531): potassium two pore domain channel subfamily K member 2 [K04913]
KCNK10 (100019320): potassium two pore domain channel subfamily K member 10 [K04920]
ATP1A2 (100029759): sodium/potassium-transporting ATPase subunit alpha-2 [K01539; EC 7.2.2.13]
ATP1A4 (100029754): sodium/potassium-transporting ATPase subunit alpha-4 [K01539; EC 7.2.2.13]
ATP1B2 (100015422): ATPase Na+/K+ transporting subunit beta 2 [K01540]
ATP1B4 (100020118): ATPase Na+/K+ transporting family member beta 4 [K01540]
ATP1B1 (100019139): ATPase Na+/K+ transporting subunit beta 1 [K01540]
ATP1B3 (100618619): ATPase Na+/K+ transporting subunit beta 3 [K01540]
SLC9A1 (100017140): solute carrier family 9 member A1 [K05742]
SLC9A4 (100017965): solute carrier family 9 member A4 [K13961]
CA2 (100025850): carbonic anhydrase 2 [K18245; EC 4.2.1.1]
SLC26A7 (100029542): solute carrier family 26 member 7 [K13962]
SLC4A2 (100619209): solute carrier family 4 member 2 [K13855]

[Compounds on the reference map, across all species]
H2O; CO2; Calcium cation; H+; Diacylglycerol; Potassium cation; HCO3-; Histamine; 3',5'-Cyclic AMP; Cl-; D-myo-Inositol 1,4,5-trisphosphate; Sodium cation; Carbonic acid; Acetylcholine

[Related pathways]
Calcium signaling pathway; Tight junction; Protein digestion and absorption
